TRNA-queuosine biosynthesis in Shewanella psychrophila

Class: tRNA modification. Proteins placed by automatic annotation (unreviewed entries).

Member: preQ1 synthase (EC 1.7.1.13). Genes: queF (Sps_02156, A0A1S6HP81)
  7-aminomethyl-7-carbaguanine + 2 NADP(+) = 7-cyano-7-carbaguanine + 2 NADPH + 3 H(+) [RHEA:13409]
Member: tRNA-guanosine(34) preQ1 transglycosylase (EC 2.4.2.29). Genes: tgt (Sps_03608, A0A1S6HT85)
  7-aminomethyl-7-carbaguanine + guanosine(34) in tRNA = 7-aminomethyl-7-carbaguanosine(34) in tRNA + guanine [RHEA:24104]
Member: S-adenosylmethionine:tRNA ribosyltransferase-isomerase (EC 2.4.99.17). Genes: queA (Sps_03609, A0A1S6HT65)
  7-aminomethyl-7-carbaguanosine(34) in tRNA + S-adenosyl-L-methionine = epoxyqueuosine(34) in tRNA + adenine + L-methionine + 2 H(+) [RHEA:32155]
Member: epoxyqueuosine reductase (EC 1.17.99.6). Genes: queG (Sps_04442, A0A1S6HVV1)
  epoxyqueuosine(34) in tRNA + AH2 = queuosine(34) in tRNA + A + H2O [RHEA:32159]
